Pathway: Polyketide sugar unit biosynthesis - Serratia sarumanii
KEGG pathway ssar00523
Organism: Serratia sarumanii (Prokaryotes > Bacteria > Enterobacteria > Serratia)
Genes are placed on KEGG's reference pathway by orthology. The organism may not use every step.
Only part of this genome's gene assignments is listed here.
Class: Metabolism > Metabolism of terpenoids and polyketides

dTDP-L-Rha biosynthesis, Glc-1P => dTDP-L-Rha (module M00793, complete in this genome):
1) D-Glucose 1-phosphate => dTDP-glucose. dTTP + D-Glucose 1-phosphate <=> Diphosphate + dTDP-glucose (R02328, EC 2.7.7.24). Catalysed by glucose-1-phosphate thymidylyltransferase: rfbA (SSARUM_000127).
2) dTDP-glucose => dTDP-4-oxo-6-deoxy-D-glucose. dTDP-glucose <=> dTDP-4-oxo-6-deoxy-D-glucose + H2O (R06513, EC 4.2.1.46). Catalysed by dTDP-glucose 4,6-dehydratase: rffG (SSARUM_000126).
3) dTDP-4-oxo-6-deoxy-D-glucose <=> dTDP-4-dehydro-beta-L-rhamnose (R06514, EC 5.1.3.13). Catalysed by dTDP-4-dehydrorhamnose 3,5-epimerase: rfbC (SSARUM_001536).
4) dTDP-4-dehydro-beta-L-rhamnose => dTDP-L-rhamnose. dTDP-L-rhamnose + NADP+ <=> dTDP-4-dehydro-beta-L-rhamnose + NADPH + H+ (R02777, EC 1.1.1.133). Catalysed by dTDP-4-dehydrorhamnose reductase: rfbD (SSARUM_001537).

Modules complete in this genome:
- dTDP-L-Rha biosynthesis, Glc-1P => dTDP-L-Rha (M00793)
